KBase model GCF_000762265.1: Propanoate metabolism
Organism: Methanobacterium formicicum
3 reactions and 1 gene.
The model file names no subsystems; reactions are grouped by the subsystem or pathway that their identifiers have in BiGG, VMH, KEGG or MetaCyc, so a group may be only a fragment of its pathway.

reaction | equation | compartment | EC | gene rule | PMID
rxn00986_c0: ATP:propanoate adenylyltransferase | PPi + Propionyladenylate → ATP + Propionate | cytosol | 6.2.1.1, 6.2.1.17 | acs [BRM9_RS00050] and acs [BRM9_RS03490] and acs [BRM9_RS06345] | -
rxn00669_c0: Propanoate:CoA ligase (ADP-forming) | ATP + CoA + Propionate ⇌ ADP + Phosphate + Propionyl-CoA | cytosol | 6.2.1.13 | acs [BRM9_RS00050] and acs [BRM9_RS03490] and acs [BRM9_RS06345] | -
rxn00675_c0: Propionyladenylate:CoA propionyltransferase | CoA + Propionyladenylate → AMP + H+ + Propionyl-CoA | cytosol | 6.2.1.1, 6.2.1.17 | acs [BRM9_RS00050] and acs [BRM9_RS03490] and acs [BRM9_RS06345] | -